# TF
Organism: Ovis aries

Receptors in cell-cell communication lists:
1. TFR2: listed by ConnectomeDB2025; inferred from the human pair; PMID 11027676
2. TFRC: listed by ConnectomeDB2025; inferred from the human pair; PMID 12210842, 15056661, 6268632, 6270680